Phenylalanine metabolism - Burkholderia stagnalis
KEGG pathway bstg00360
Organism: Burkholderia stagnalis (Prokaryotes > Bacteria > Betaproteobacteria > Burkholderia)
Derived from the reference map by orthology, which does not show that the pathway is active here.
Class: Metabolism > Amino acid metabolism

[Phenylacetate degradation, phenylaxetate => acetyl-CoA/succinyl-CoA (module M00878, partly present)]
1. Phenylacetic acid => Phenylacetyl-CoA. ATP + Phenylacetic acid + CoA <=> AMP + Diphosphate + Phenylacetyl-CoA (R02539, EC 6.2.1.30). Catalysed by phenylacetate-CoA ligase: WT74_02620, WT74_27650.
2. Phenylacetyl-CoA => 2-(1,2-Epoxy-1,2-dihydrophenyl)acetyl-CoA. Phenylacetyl-CoA + Oxygen + NADPH + H+ <=> 2-(1,2-Epoxy-1,2-dihydrophenyl)acetyl-CoA + H2O + NADP+ (R09838, EC 1.14.13.149). Catalysed by ring-1,2-phenylacetyl-CoA epoxidase subunit PaaA: WT74_01595; ring-1,2-phenylacetyl-CoA epoxidase subunit PaaB: WT74_01590; ring-1,2-phenylacetyl-CoA epoxidase subunit PaaC: WT74_01585; ring-1,2-phenylacetyl-CoA epoxidase subunit PaaD: WT74_01580; ring-1,2-phenylacetyl-CoA epoxidase subunit PaaE: WT74_01575.
3. 2-(1,2-Epoxy-1,2-dihydrophenyl)acetyl-CoA <=> 2-Oxepin-2(3H)-ylideneacetyl-CoA (R09837, EC 5.3.3.18). Catalysed by 2-(1,2-epoxy-1,2-dihydrophenyl)acetyl-CoA isomerase: WT74_02630.
4. 2-Oxepin-2(3H)-ylideneacetyl-CoA => 3-Oxo-5,6-dehydrosuberyl-CoA semialdehyde. Reaction R09836. No gene is listed for this step.
5. 3-Oxo-5,6-dehydrosuberyl-CoA semialdehyde => 3-Oxo-5,6-dehydrosuberyl-CoA. Reaction R09820. No gene is listed for this step.
6. 3-Oxo-5,6-dehydrosuberyl-CoA => 5-Carboxy-2-pentenoyl-CoA. 3-Oxo-5,6-dehydrosuberyl-CoA + CoA <=> 5-Carboxy-2-pentenoyl-CoA + Acetyl-CoA (R09839, EC 2.3.1.223). Catalysed by 2-(1,2-epoxy-1,2-dihydrophenyl)acetyl-CoA isomerase: WT74_02630.
7. 5-Carboxy-2-pentenoyl-CoA => (3S)-3-Hydroxyadipyl-CoA. 5-Carboxy-2-pentenoyl-CoA + H2O <=> (3S)-3-Hydroxyadipyl-CoA (R06942, EC 4.2.1.17). Catalysed by enoyl-CoA hydratase: WT74_02645.
8. (3S)-3-Hydroxyadipyl-CoA => 3-Oxoadipyl-CoA. (3S)-3-Hydroxyadipyl-CoA + NAD+ <=> 3-Oxoadipyl-CoA + NADH + H+ (R06941, EC 1.1.1.157). Catalysed by 3-hydroxybutyryl-CoA dehydrogenase: WT74_17020, WT74_27655.
9. 3-Oxoadipyl-CoA => Succinyl-CoA. Reaction R00829. No gene is listed for this step.

[Further reactions]
- trans-Cinnamate => cis-3-(3-Carboxyethenyl)-3,5-cyclohexadiene-1,2-diol. trans-Cinnamate + Oxygen + NADH + H+ <=> cis-3-(3-Carboxyethenyl)-3,5-cyclohexadiene-1,2-diol + NAD+ (R06783, EC 1.14.12.19). Catalysed by 3-phenylpropionate/trans-cinnamate dioxygenase ferredoxin reductase component: WT74_28375; 3-phenylpropionate/trans-cinnamate dioxygenase ferredoxin component: WT74_28435.
- trans-3-Hydroxycinnamate => trans-2,3-Dihydroxycinnamate. trans-3-Hydroxycinnamate + Oxygen + NADH + H+ <=> trans-2,3-Dihydroxycinnamate + H2O + NAD+ (R06787, EC 1.14.13.127). Catalysed by 3-(3-hydroxy-phenyl)propionate hydroxylase: WT74_03995.
- 3-(3-Hydroxyphenyl)propanoic acid => 3-(2,3-Dihydroxyphenyl)propanoate. 3-(3-Hydroxyphenyl)propanoic acid + Oxygen + NADH + H+ <=> 3-(2,3-Dihydroxyphenyl)propanoate + H2O + NAD+ (R06786, EC 1.14.13.127). Catalysed by 3-(3-hydroxy-phenyl)propionate hydroxylase: WT74_03995.
- Phenylpropanoate => cis-3-(Carboxy-ethyl)-3,5-cyclo-hexadiene-1,2-diol. Phenylpropanoate + Oxygen + NADH + H+ <=> cis-3-(Carboxy-ethyl)-3,5-cyclo-hexadiene-1,2-diol + NAD+ (R06782, EC 1.14.12.19). Catalysed by 3-phenylpropionate/trans-cinnamate dioxygenase ferredoxin reductase component: WT74_28375; 3-phenylpropionate/trans-cinnamate dioxygenase ferredoxin component: WT74_28435.
- Phenylacetyl-CoA => Phenylacetic acid. Phenylacetyl-CoA + H2O <=> Phenylacetic acid + CoA (R09840, EC 3.1.2.-). Catalysed by acyl-CoA thioesterase: WT74_02625.
- Phenyllactate <=> Phenylpyruvate. Phenyllactate + NAD+ <=> Phenylpyruvate + NADH + H+ (R01370, EC 1.1.1.237). Catalysed by hydroxycarboxylate dehydrogenase B: WT74_29735.
- Phenylpyruvate <=> L-Phenylalanine. L-Phenylalanine + 2-Oxoglutarate <=> Phenylpyruvate + L-Glutamate (R00694, EC 2.6.1.57, 2.6.1.9). Catalysed by histidinol-phosphate aminotransferase: WT74_02105, WT74_14870; aromatic-amino-acid transaminase: WT74_11305, WT74_11675, WT74_26145.
- D-Phenylalanine => Phenylpyruvate. D-Phenylalanine + H2O + Quinone <=> Phenylpyruvate + Ammonia + Hydroquinone (R01374, EC 1.4.5.1). Catalysed by D-amino-acid dehydrogenase: WT74_05315.
- Phenylpyruvate => 2-Hydroxyphenylacetate. Phenylpyruvate + Oxygen <=> 2-Hydroxyphenylacetate + CO2 (R01372, EC 1.13.11.27). Catalysed by 4-hydroxyphenylpyruvate dioxygenase: WT74_01550, WT74_26395.
- Phenylacetaldehyde <=> Phenylacetic acid. Phenylacetaldehyde + NAD+ + H2O <=> Phenylacetic acid + NADH + H+ (R02536, EC 1.2.1.39). Catalysed by phenylacetaldehyde dehydrogenase: WT74_29030.
- D-Phenylalanine <=> Phenylpyruvate. D-Phenylalanine + 2-Oxoglutarate <=> Phenylpyruvate + D-Glutamate (R01582, EC 2.6.1.21). Catalysed by D-alanine transaminase: WT74_15290.
- 2-Phenylacetamide => Phenylacetic acid. 2-Phenylacetamide + H2O <=> Phenylacetic acid + Ammonia (R02540, EC 3.5.1.4). Catalysed by amidase: WT74_01295, WT74_28320.
- L-Phenylalanine => N-Acetyl-L-phenylalanine. Acetyl-CoA + L-Phenylalanine <=> CoA + N-Acetyl-L-phenylalanine (R00693, EC 2.3.1.53). Catalysed by L-phenylalanine/L-methionine N-acetyltransferase: WT74_32335.
- L-Phenylalanine => 2-Phenylacetamide. L-Phenylalanine + Oxygen <=> 2-Phenylacetamide + CO2 (R00698, EC 1.11.1.21). Catalysed by catalase-peroxidase: WT74_03545.
- L-Phenylalanine => Phenethylamine. L-Phenylalanine <=> Phenethylamine + CO2 (R00699, EC 4.1.1.28). Catalysed by aromatic-L-amino-acid/L-tryptophan decarboxylase: WT74_21605.
- Phenethylamine <=> Phenylacetaldehyde. Phenethylamine + Oxygen + H2O <=> Phenylacetaldehyde + Ammonia + Hydrogen peroxide (R02613, EC 1.4.3.4). Catalysed by monoamine oxidase: WT74_06290, WT74_06350.
- L-Phenylalanine => L-Tyrosine. Tetrahydrobiopterin + L-Phenylalanine + Oxygen <=> Dihydrobiopterin + L-Tyrosine + H2O (R01795, EC 1.14.16.1). Catalysed by phenylalanine-4-hydroxylase: WT74_00540.
- Phenyllactate <=> Phenylpyruvate. Phenyllactate + NADP+ <=> Phenylpyruvate + NADPH + H+ (R01371, EC 1.1.1.237). Catalysed by hydroxycarboxylate dehydrogenase B: WT74_29735.
